Organism: Triticum aestivum

Inferred computationally, by protein orthology, from the curated rice pathway; names of forms and residue numbers follow that pathway's proteins.

Steps in order:

(1) geranylgeranyl diphosphate+NADPH->dihydrogeranylgeranyl-PP+NADP+
Inputs: geranylgeranyl diphosphate + NADPH
Outputs: dihydrogeranylgeranyl-PP + NADP+
Takes place in: plastid stroma
Catalyst: Homologues of geranylgeranyl reductase (LOC_OS02G51080.1), oxidoreductase activity, acting on the CH-CH group of donors, NAD or NADP as acceptor (EC 1.3.1)
Where:
  geranylgeranyl diphosphate = 2-trans,6-trans,10-trans-geranylgeranyl diphosphate
  Homologues of geranylgeranyl reductase (LOC_OS02G51080.1) = any of LOC123128382, LOC123138239
Leads to: step 2

(2) dihydrogeranylgeranyl-PP+NADPH->tetrahydrogeranylgeranyl-PP+NADP+
Inputs: NADPH + dihydrogeranylgeranyl-PP
Outputs: tetrahydrogeranylgeranyl-PP + NADP+
Takes place in: plastid stroma
Catalyst: Homologues of geranylgeranyl reductase (LOC_OS02G51080.1), oxidoreductase activity, acting on the CH-CH group of donors, NAD or NADP as acceptor (EC 1.3.1)
Leads to: step 3

(3) tetrahydrogeranylgeranyl-PP+NADPH->phytyl-PP+NADP+
Inputs: tetrahydrogeranylgeranyl-PP + NADPH
Outputs: phytyl-PP + NADP+
Takes place in: plastid stroma
Catalyst: Homologues of geranylgeranyl reductase (LOC_OS02G51080.1), oxidoreductase activity, acting on the CH-CH group of donors, NAD or NADP as acceptor (EC 1.3.1)
Where:
  phytyl-PP = (E)-3,7,11,15-tetramethylhexadec-2-en-1-yl diphosphate

Participating genes (2): LOC123128382, LOC123138239

These steps make up the pathway: Phytyl-PP biosynthesis
Plant Reactome R-TAE-1119602; GO: phytyl diphosphate biosynthetic process (GO:0033521)

Part of: Secondary metabolism